L-proline biosynthesis in Thrips palmi

Class: Amino-acid biosynthesis. Proteins placed by automatic annotation (unreviewed entries).

Sub-pathway: L-glutamate 5-semialdehyde from L-glutamate
Step 2 of 2: glutamate-5-semialdehyde dehydrogenase (EC 1.2.1.41); glutamate 5-kinase (EC 2.7.2.11). Genes: LOC117647681 (A0A6P8Z6B2)
  L-glutamate 5-semialdehyde + phosphate + NADP(+) = L-glutamyl 5-phosphate + NADPH + H(+) [RHEA:19541]
  L-glutamate + ATP = L-glutamyl 5-phosphate + ADP [RHEA:14877]

Sub-pathway: L-glutamate 5-semialdehyde from L-ornithine
Step 1 of 1: ornithine aminotransferase (EC 2.6.1.13). Genes: LOC117646733 (A0A6P8Z298)
  a 2-oxocarboxylate + L-ornithine = L-glutamate 5-semialdehyde + an L-alpha-amino acid [RHEA:13877]

Sub-pathway: L-proline from L-glutamate 5-semialdehyde
Step 1 of 1: pyrroline-5-carboxylate reductase (EC 1.5.1.2). Genes: LOC117650876 (A0A6P9A0H0)
  L-proline + NAD(+) = (S)-1-pyrroline-5-carboxylate + NADH + 2 H(+) [RHEA:14105]
  L-proline + NADP(+) = (S)-1-pyrroline-5-carboxylate + NADPH + 2 H(+) [RHEA:14109]
Step 1 of 1: pyrroline-5-carboxylate reductase (EC 1.5.1.2). Genes: LOC117650876 (A0A6P8ZYB0), LOC117654135 (A0A6P9AL40)
  L-proline + NADP(+) = (S)-1-pyrroline-5-carboxylate + NADPH + 2 H(+) [RHEA:14109]
  L-proline + NAD(+) = (S)-1-pyrroline-5-carboxylate + NADH + 2 H(+) [RHEA:14105]

Not placed at a step:
Other members. Genes: LOC117646733 (A0A6P8Z1B4)
